Organism: Chara braunii

Inferred computationally, by protein orthology, from the curated rice pathway; names of forms and residue numbers follow that pathway's proteins.

Steps:

1. Expression of DCA1
Outputs: CBR_g6402
Compartment: nucleoplasm

Genes (1): CBR_g6402

Pathway: Regulation of seed germination and coleoptile growth under submergence and normal gravity environment
Plant Reactome R-CBA-9826782; GO: gravitropism (GO:0009630)

Parent pathway: Gravitropism under normal or artificial gravity environments